Organism: Brachypodium distachyon
Source: MapMan bin assignment (PLAZA 5.0)

Genes assigned to this bin (2):
- LOC100837817 (peptidyl-tRNA hydrolase, mitochondrial)
- LOC100839972 (CRS2-like protein, chloroplastic)

MapMan bin: RNA processing > organelle machinery > pre-mRNA splicing > mitochondrial RNA splicing > group-II intron splicing > splicing factor (mPTH)
Identifier: 16.11.4.2.1.9
Parent bin: RNA processing > organelle machinery > pre-mRNA splicing > mitochondrial RNA splicing > group-II intron splicing
